Gut microbiome atlas model msp_1216: Phenylalanine, tyrosine and tryptophan biosynthesis
Organism: unclassified Ruminococcaceae (metagenomic species pangenome msp_1216)
18 reactions.
The model file names no subsystems; reactions are grouped by the subsystem or pathway that their identifiers have in BiGG, VMH, KEGG or MetaCyc, so a group may be only a fragment of its pathway.

- L-Serine + indol => H2O + L-Tryptophan in the cytosol. L-Serine hydro-lyase (adding indoleglycerol-phosphate) (EC 4.2.1.20), no gene assigned.
- H+ + Pretyrosine => H2O + CO2 + L-Phenylalanine in the cytosol. L-Arogenate hydro-lyase (decarboxylating) (EC 4.2.1.51, 4.2.1.91), no gene assigned.
- H2O + Phosphoenolpyruvate + D-Erythrose4-phosphate => Phosphate + H+ + DAHP in the cytosol. Phosphoenolpyruvate:D-erythrose-4-phosphate (EC 2.5.1.54, 4.1.2.15), no gene assigned.
- DAHP => Phosphate + H+ + 5-Dehydroquinate in the cytosol. 2-Dehydro-3-deoxy-D-arabino-heptonate 7-phosphate phosphate-lyase (EC 4.2.3.4, 4.6.1.3), no gene assigned.
- 5-Dehydroquinate => H2O + 3-Dehydroshikimate in the cytosol. 3-Dehydroquinate hydro-lyase (EC 4.2.1.10), no gene assigned.
- NADP + Shikimate <=> NADPH + H+ + 3-Dehydroshikimate in the cytosol. Shikimate:NADP+ 5-oxidoreductase (EC 1.1.1.25, 1.1.1.282), no gene assigned.
- Glyceraldehyde3-phosphate + indol => Indoleglycerol phosphate in the cytosol. (1S,2R)-1-C-(indol-3-yl)glycerol 3-phosphate (EC 4.1.2.8, 4.2.1.20), no gene assigned.
- ATP + Shikimate => ADP + 3-phosphoshikimate in the cytosol. ATP:shikimate 3-phosphotransferase (EC 2.7.1.71), no gene assigned.
- Phosphoenolpyruvate + 3-phosphoshikimate <=> Phosphate + H+ + 5-O--1-Carboxyvinyl-3-phosphoshikimate in the cytosol. Phosphoenolpyruvate:3-phosphoshikimate (EC 2.5.1.19), no gene assigned.
- 5-O--1-Carboxyvinyl-3-phosphoshikimate => Phosphate + H+ + Chorismate in the cytosol. 5-O-(1-Carboxyvinyl)-3-phosphoshikimate phosphate-lyase (EC 4.2.3.5), no gene assigned.
- NH3 + Chorismate => H2O + Pyruvate + H+ + Anthranilate in the cytosol. Chorismate pyruvate-lyase (amino-accepting) (EC 4.1.3.27), no gene assigned.
- Anthranilate + PRPP => PPi + N-5-phosphoribosyl-anthranilate in the cytosol. N-(5-Phospho-D-ribosyl)anthranilate:pyrophosphate (EC 2.4.2.18), no gene assigned.
- N-5-phosphoribosyl-anthranilate <=> 1-(2-carboxyphenylamino)-1-deoxyribulose 5-phosphate in the cytosol. N-(5-Phospho-beta-D-ribosyl)anthranilate ketol-isomerase (EC 5.3.1.24), no gene assigned.
- H+ + 1-(2-carboxyphenylamino)-1-deoxyribulose 5-phosphate => H2O + CO2 + Indoleglycerol phosphate in the cytosol. 1-(2-Carboxyphenylamino)-1-deoxy-D-ribulose-5-phosphate (EC 4.1.1.48), no gene assigned.
- L-Glutamine + Chorismate => Pyruvate + L-Glutamate + H+ + Anthranilate in the cytosol. Chorismate pyruvate-lyase (amino-accepting) (EC 4.1.3.27), no gene assigned.
- Chorismate => Prephenate in the cytosol. Chorismate pyruvatemutase (EC 5.4.99.5), no gene assigned.
- H+ + Prephenate => H2O + CO2 + Phenylpyruvate in the cytosol. Prephenate hydro-lyase (decarboxylating) (EC 4.2.1.51, 4.2.1.91), no gene assigned.
- NAD + Prephenate => NADH + CO2 + p-hydroxyphenylpyruvate in the cytosol. Prephenate:NAD+ oxidoreductase(decarboxylating) (EC 1.3.1.12, 1.3.1.43, 1.3.1.52), no gene assigned.